CTP biosynthesis via de novo pathway in Lysobacter arseniciresistens ZS79

Class: Pyrimidine metabolism. Proteins placed by automatic annotation (unreviewed entries).

Sub-pathway: UDP from UMP (UMPK route)
Step 1 of 1: UMP kinase (EC 2.7.4.22). Genes: pyrH (N799_13710, A0A0A0F1M1)
  UMP + ATP = UDP + ADP [RHEA:24400]

Sub-pathway: CTP from UDP
Step 2 of 2: CTP synthase (glutamine hydrolyzing) (EC 6.3.4.2). Genes: pyrG (N799_12470, A0A0A0F389)
  UTP + L-glutamine + ATP + H2O = CTP + L-glutamate + ADP + phosphate + 2 H(+) [RHEA:26426]
  L-glutamine + H2O = L-glutamate + NH4(+) [RHEA:15889]
  UTP + NH4(+) + ATP = CTP + ADP + phosphate + 2 H(+) [RHEA:16597]
